A KEGG organism pathway
Organism: Burkholderia sp. YI23 (Prokaryotes > Bacteria > Betaproteobacteria > Burkholderia)
The steps and any description are KEGG's general ones. This genome's genes are matched to them by orthology.

## Reaction sequence 1
(1) GTP => 2,5-Diamino-6-(5-phospho-D-ribosylamino)pyrimidin-4(3H)-one. GTP + 4 H2O <=> Formate + 2,5-Diamino-6-(5-phospho-D-ribosylamino)pyrimidin-4(3H)-one + 2 Orthophosphate (R00425, EC 3.5.4.25). Catalysed by GTP cyclohydrolase II: BYI23_B003210; 3,4-dihydroxy 2-butanone 4-phosphate synthase / GTP cyclohydrolase II: BYI23_A007090.
(2) 2,5-Diamino-6-(5-phospho-D-ribosylamino)pyrimidin-4(3H)-one => 5-Amino-6-(5'-phosphoribosylamino)uracil. 2,5-Diamino-6-(5-phospho-D-ribosylamino)pyrimidin-4(3H)-one + H2O <=> 5-Amino-6-(5'-phosphoribosylamino)uracil + Ammonia (R03459, EC 3.5.4.26). Catalysed by diaminohydroxyphosphoribosylaminopyrimidine deaminase / 5-amino-6-(5-phosphoribosylamino)uracil reductase: BYI23_A007130.
(3) 5-Amino-6-(5'-phosphoribosylamino)uracil => 5-Amino-6-(5'-phospho-D-ribitylamino)uracil. 5-Amino-6-(5'-phospho-D-ribitylamino)uracil + NADP+ <=> 5-Amino-6-(5'-phosphoribosylamino)uracil + NADPH + H+ (R03458, EC 1.1.1.193). Catalysed by diaminohydroxyphosphoribosylaminopyrimidine deaminase / 5-amino-6-(5-phosphoribosylamino)uracil reductase: BYI23_A007130.
(4) 5-Amino-6-(5'-phospho-D-ribitylamino)uracil => 5-Amino-6-(1-D-ribitylamino)uracil. 5-Amino-6-(5'-phospho-D-ribitylamino)uracil + H2O <=> 5-Amino-6-(1-D-ribitylamino)uracil + Orthophosphate (R07280, EC 3.1.3.104). Catalysed by FMN hydrolase / 5-amino-6-(5-phospho-D-ribitylamino)uracil phosphatase: BYI23_C003930.
(5) New starting compound: D-Ribulose 5-phosphate => L-3,4-Dihydroxybutan-2-one 4-phosphate. D-Ribulose 5-phosphate <=> L-3,4-Dihydroxybutan-2-one 4-phosphate + Formate (R07281, EC 4.1.99.12). Catalysed by 3,4-dihydroxy 2-butanone 4-phosphate synthase: BYI23_A004090; 3,4-dihydroxy 2-butanone 4-phosphate synthase / GTP cyclohydrolase II: BYI23_A007090.
(6) 5-Amino-6-(1-D-ribitylamino)uracil + L-3,4-Dihydroxybutan-2-one 4-phosphate => 6,7-Dimethyl-8-(D-ribityl)lumazine. 5-Amino-6-(1-D-ribitylamino)uracil + L-3,4-Dihydroxybutan-2-one 4-phosphate <=> 6,7-Dimethyl-8-(D-ribityl)lumazine + 2 H2O + Orthophosphate (R04457, EC 2.5.1.78). Catalysed by 6,7-dimethyl-8-ribityllumazine synthase: BYI23_A007080.
(7) 6,7-Dimethyl-8-(D-ribityl)lumazine => Riboflavin. 2 6,7-Dimethyl-8-(D-ribityl)lumazine <=> Riboflavin + 5-Amino-6-(1-D-ribitylamino)uracil (R00066, EC 2.5.1.9). Catalysed by riboflavin synthase: BYI23_A007120.
(8) Riboflavin => FMN. ATP + Riboflavin <=> ADP + FMN (R00549, EC 2.7.1.26). Catalysed by riboflavin kinase / FMN adenylyltransferase: BYI23_A005440.
(9) FMN => FAD. ATP + FMN <=> Diphosphate + FAD (R00161, EC 2.7.7.2). Catalysed by riboflavin kinase / FMN adenylyltransferase: BYI23_A005440.

## Further reactions
- FMN => Riboflavin. FMN + H2O <=> Riboflavin + Orthophosphate (R00548, EC 3.1.3.102). Catalysed by FMN hydrolase / 5-amino-6-(5-phospho-D-ribitylamino)uracil phosphatase: BYI23_C003930.
- FMN => Reduced FMN. Reduced FMN + NAD+ <=> FMN + NADH + H+ (R05705, EC 1.5.1.36). Catalysed by flavin reductase (NADH): BYI23_A013770, BYI23_B005870.
- Dimethylallyl phosphate + Reduced FMN => Prenylated FMNH2. Dimethylallyl phosphate + Reduced FMN <=> Prenylated FMNH2 + Orthophosphate (R11225, EC 2.5.1.129). Catalysed by flavin prenyltransferase: BYI23_D005130, BYI23_C003120, BYI23_A023350, BYI23_C013350.
- FMN => Reduced FMN. Reduced FMN + NADP+ <=> FMN + NADPH + H+ (R05706, EC 1.5.1.38). Catalysed by FMN reductase: BYI23_D004810, BYI23_C009630.
- Riboflavin => Reduced riboflavin. Reduced riboflavin + NAD+ <=> Riboflavin + NADH + H+ (R09750, EC 1.5.1.36). Catalysed by flavin reductase (NADH): BYI23_A013770, BYI23_B005870.
- FAD => FADH2. FADH2 + NAD+ <=> FAD + NADH + H+ (R09748, EC 1.5.1.36). Catalysed by flavin reductase (NADH): BYI23_A013770, BYI23_B005870.
- Dimethylallyl diphosphate => Dimethylallyl phosphate. Dimethylallyl diphosphate + H2O <=> Dimethylallyl phosphate + Orthophosphate (R12896, EC 3.6.1.-). Catalysed by ADP-ribose diphosphatase: BYI23_A016860.
- Prenol => Dimethylallyl phosphate. Prenol + ATP <=> Dimethylallyl phosphate + ADP (R12897, EC 2.7.1.-). Catalysed by hydroxyethylthiazole kinase: BYI23_A010370.

This pathway is Riboflavin metabolism - Burkholderia sp. YI23.
KEGG pathway byi00740
Class: Metabolism > Metabolism of cofactors and vitamins
